L-tryptophan biosynthesis in Zeaxanthinibacter enoshimensis

Class: Amino-acid biosynthesis. Proteins placed by automatic annotation (unreviewed entries).

Sub-pathway: L-tryptophan from chorismate
Step 2 of 5: anthranilate phosphoribosyltransferase (EC 2.4.2.18). Genes: trpD (CLV82_1485, A0A4R6TMB1)
  N-(5-phospho-beta-D-ribosyl)anthranilate + diphosphate = 5-phospho-alpha-D-ribose 1-diphosphate + anthranilate [RHEA:11768]
Step 3 of 5: phosphoribosylanthranilate isomerase (EC 5.3.1.24). Genes: trpF (CLV82_1483, A0A4V3D3P3)
  N-(5-phospho-beta-D-ribosyl)anthranilate = 1-(2-carboxyphenylamino)-1-deoxy-D-ribulose 5-phosphate [RHEA:21540]
Step 4 of 5: indole-3-glycerol-phosphate synthase (EC 4.1.1.48). Genes: trpC (CLV82_1484, A0A4R6TIX0)
  1-(2-carboxyphenylamino)-1-deoxy-D-ribulose 5-phosphate + H(+) = (1S,2R)-1-C-(indol-3-yl)glycerol 3-phosphate + CO2 + H2O [RHEA:23476]
Step 5 of 5: tryptophan synthase (EC 4.2.1.20). Genes: trpB (CLV82_1482, A0A4R6TK41), trpA (CLV82_1481, A0A4R6TN95)
  (1S,2R)-1-C-(indol-3-yl)glycerol 3-phosphate + L-serine = D-glyceraldehyde 3-phosphate + L-tryptophan + H2O [RHEA:10532]
